Organism: Salimicrobium jeotgali. Proteins placed by automatic annotation (unreviewed entries).

Sub-pathway: L-ectoine from L-aspartate 4-semialdehyde
Step 1 of 3: diaminobutyrate--2-oxoglutarate transaminase (EC 2.6.1.76). Genes: MJ3_06363 (K2H7U7)
  L-2,4-diaminobutanoate + 2-oxoglutarate = L-aspartate 4-semialdehyde + L-glutamate [RHEA:11160]
Step 2 of 3: diaminobutyrate acetyltransferase (EC 2.3.1.178). Genes: ectA (MJ3_06368, K2FL90)
  L-2,4-diaminobutanoate + acetyl-CoA = (2S)-4-acetamido-2-aminobutanoate + CoA + H(+) [RHEA:16901]
Step 3 of 3: ectoine synthase (EC 4.2.1.108). Genes: ectC (MJ3_06358, K2GMV8)
  (2S)-4-acetamido-2-aminobutanoate = L-ectoine + H2O [RHEA:17281]

Pathway: ectoine biosynthesis (amine and polyamine biosynthesis) in Salimicrobium jeotgali.
